Organism: Sorghum bicolor
Source: MapMan bin assignment (PLAZA 5.0)

Head module (15):
LOC8074201, LOC110437461, LOC8082887, LOC8070965, LOC8076010, LOC8061360, LOC8072356, LOC8079437, LOC110432278, LOC8062122, LOC8080033, Sobic.004G156666, LOC8077657, LOC110437015, Sobic.006G073001

Middle module (7):
- LOC8054888
- LOC8055630
- LOC8056933
- LOC8067287
- LOC8067794
- LOC8082541
- LOC8085871

Tail module (11):
- LOC8055737
- LOC8077684
- LOC8080278 (uncharacterized LOC8080278)
- LOC8080949
- LOC8069095
- LOC8065800
- LOC8067996
- LOC8054823
- LOC8078567
- LOC8074500
- LOC8063476

Regulatory kinase module (4):
LOC8054773, LOC8059520, LOC8065361, LOC8086278

Other components (7):
- LOC8069947 (serine/threonine-protein kinase RIPK)
- LOC8070213 (uncharacterized LOC8070213)
- LOC8073096
- LOC8082605
- LOC110432905
- LOC110430301
- LOC8083623

MapMan bin: RNA biosynthesis > RNA polymerase II-dependent transcription > transcription co-activation > MEDIATOR complex
Identifier: 15.3.4.4
Parent bin: RNA biosynthesis > RNA polymerase II-dependent transcription > transcription co-activation
Child terms with annotated genes: RNA biosynthesis > RNA polymerase II-dependent transcription > transcription co-activation > MEDIATOR complex > head module (15); RNA biosynthesis > RNA polymerase II-dependent transcription > transcription co-activation > MEDIATOR complex > middle module (7); RNA biosynthesis > RNA polymerase II-dependent transcription > transcription co-activation > MEDIATOR complex > tail module (11); RNA biosynthesis > RNA polymerase II-dependent transcription > transcription co-activation > MEDIATOR complex > regulatory kinase module (4); RNA biosynthesis > RNA polymerase II-dependent transcription > transcription co-activation > MEDIATOR complex > other components (7)
